alpha-Linolenic acid metabolism - Malassezia globosa
KEGG pathway mgl00592
Organism: Malassezia globosa (Eukaryotes > Fungi > Basidiomycetes > Malasseziomycetes)
Projected from a reference pathway through KEGG orthologs, so not all of it need apply to this organism.
Class: Metabolism > Lipid metabolism

[Reactions]
- OPC8-CoA => trans-2-Enoyl-OPC8-CoA. OPC8-CoA + FAD <=> trans-2-Enoyl-OPC8-CoA + FADH2 (R07888, EC 1.3.3.6). Catalysed by acyl-CoA oxidase: MGL_4209.
- 3-Oxo-OPC8-CoA => OPC6-CoA. OPC6-CoA + Acetyl-CoA <=> CoA + 3-Oxo-OPC8-CoA (R07891, EC 2.3.1.16). Catalysed by acetyl-CoA acyltransferase 1: MGL_3510.
- OPC6-CoA => trans-2-Enoyl-OPC6-CoA. OPC6-CoA + FAD <=> trans-2-Enoyl-OPC6-CoA + FADH2 (R07892, EC 1.3.3.6). Catalysed by acyl-CoA oxidase: MGL_4209.
- 3-Oxo-OPC6-CoA => OPC4-CoA. OPC4-CoA + Acetyl-CoA <=> CoA + 3-Oxo-OPC6-CoA (R07895, EC 2.3.1.16). Catalysed by acetyl-CoA acyltransferase 1: MGL_3510.
- OPC4-CoA => trans-2-Enoyl-OPC4-CoA. OPC4-CoA + FAD <=> trans-2-Enoyl-OPC4-CoA + FADH2 (R07896, EC 1.3.3.6). Catalysed by acyl-CoA oxidase: MGL_4209.
- 3-Oxo-OPC4-CoA => (+)-7-Isojasmonic acid CoA. (+)-7-Isojasmonic acid CoA + Acetyl-CoA <=> CoA + 3-Oxo-OPC4-CoA (R07899, EC 2.3.1.16). Catalysed by acetyl-CoA acyltransferase 1: MGL_3510.
- Phosphatidylcholine => (9Z,12Z,15Z)-Octadecatrienoic acid. Phosphatidylcholine + H2O <=> 1-Acyl-sn-glycero-3-phosphocholine + (9Z,12Z,15Z)-Octadecatrienoic acid (R07859, EC 3.1.1.4). Catalysed by cytosolic phospholipase A2: MGL_1512.

[Compounds on the reference map, across all species]
Phosphatidylcholine; (9S,13S,15Z)-12-Oxophyto-10,15-dienoate; (9Z,15Z)-(13S)-12,13-Epoxyoctadeca-9,11,15-trienoic acid; (9S,13S,15Z)-12-Oxo-10,11-dihydrophyto-15-enoate; 13(S)-HPOT; (9Z,12Z,15Z)-Octadecatrienoic acid; (-)-Jasmonic acid; 3-Hexenol; Methyl jasmonate; Stearidonic acid; Traumatic acid; Traumatin; 3-Hexenal; 12-Oxo-9(Z)-dodecenoic acid; 13(S)-HOT; (+)-7-Isojasmonic acid; (+)-7-Isomethyljasmonate; Etherolenic acid; Colnelenic acid; 9(S)-HPOT; 9-Oxononanoic acid; 3,6-Nonadienal; 9,10-EOT; 10-OPDA; 9(S)-HOT; OPC8-CoA; trans-2-Enoyl-OPC8-CoA; 3-Oxo-OPC8-CoA; OPC6-CoA; trans-2-Enoyl-OPC6-CoA; 3-Oxo-OPC6-CoA; OPC4-CoA; trans-2-Enoyl-OPC4-CoA; 3-Oxo-OPC4-CoA; (+)-7-Isojasmonic acid CoA; 2(R)-HPOT; 2(R)-HOT; Heptadecatrienal; Norlinolenic acid; Volicitin; 17-Hydroxylinolenic acid; (3Z)-Hex-3-en-1-yl acetate; 9-Hydroxy-12-oxo-10(E),15(Z)-octadecadienoic acid; 9-Hydroxy-12-oxo-15(Z)-octadecenoic acid
